Reactions with no subsystem in unclassified Alistipes (metagenomic species pangenome msp_1209) (part 1 of 2)
Subsystem of Gut microbiome atlas model msp_1209, a genome-scale metabolic model of unclassified Alistipes (metagenomic species pangenome msp_1209). It holds 277 reactions.

1. Triphosphate phosphohydrolase (rxn00106), EC 3.6.1.25, 3.6.1.1
   Phosphate + PPi => H2O + Triphosphate  (cytosol)

2. adenylate kinase (Inorganic triphosphate) (rxn10052), EC 2.7.4.3
   AMP + H+ + Triphosphate <=> ADP + PPi  (cytosol)

3. Adenosine 3',5'-bisphosphate 3'(2')-phosphohydrolase (rxn00137), EC 3.1.3.7
   H2O + Adenosine 3-5-bisphosphate => Phosphate + AMP + H+  (cytosol)

4. Acetyl-CoA:glycine C-acetyltransferase (rxn00273), EC 2.3.1.29
   CoA + 2-Amino-acetoacetate => Acetyl-CoA + Glycine  (cytosol)

5. Acetyl-CoA:kanamycin-B N6'-acetyltransferase (rxn01379), EC 2.3.1.82
   Acetyl-CoA + Bekanamycin => CoA + H+ + N6'-Acetylkanamycin-B  (cytosol)

6. acetyl-CoA:phosphinothricin N-acetyltransferase (rxn14279), EC 2.3.1.183
   Acetyl-CoA + Phosphinothricin <=> CoA + N-Acetylphinothricin  (cytosol)

7. Biomass_Bacteria
   54.613 H2O + 59.98 ATP + 0.001787 NAD + 4.5e-05 NADH + 0.000335 NADPH + 0.000112 NADP + 0.000168 CoA + 0.01128 NH3 + 0.000223 FAD + 0.000223 Pyridoxal phosphate + 0.000223 S-Adenosyl-L-methionine + 0.000279 Acetyl-CoA + 0.2557 L-Glutamate + 0.000223 Heme + 0.003008 Mn2+ + 0.5953 Glycine + 0.003008 Zn2+ + 0.4991 L-Alanine + 0.2091 GTP + 0.3334 L-Lysine + 0.2342 L-Aspartate + 0.000223 GSH + 0.00376 Sulfate + 0.2874 L-Arginine + 0.1298 CTP + 0.2557 L-Glutamine + 0.2097 L-Serine + 0.000223 TPP + 0.003008 Cu2+ + 0.1493 L-Methionine + 0.1401 UTP + 0.004512 Ca2+ + 0.05523 L-Tryptophan + 0.18 L-Phenylalanine + 0.134 L-Tyrosine + 3.1e-05 Malonyl-CoA + 9.8e-05 Succinyl-CoA + 0.08899 L-Cysteine + 0.000223 Tetrahydrofolate + 0.004512 Cl- + 0.4378 L-Leucine + 0.02481 dATP + 0.03327 Putrescine + 0.0921 L-Histidine + 0.000223 5-10-Methylenetetrahydrofolate + 0.2148 L-Proline + 0.2342 L-Asparagine + 0.003008 Co2+ + 0.4119 L-Valine + 0.2465 L-Threonine + 0.000223 10-Formyltetrahydrofolate + 0.000223 Chorismate + 0.000223 Riboflavin + 0.02561 dGTP + 0.007519 Mg + 0.006744 Spermidine + 0.2823 L-Isoleucine + 0.000223 5-Methyltetrahydrofolate + 0.02561 dCTP + 0.02481 TTP + 0.000223 Siroheme + 5.5e-05 Bactoprenyl diphosphate + 0.006767 Fe2+ + 0.006767 fe3 + 0.001345 two linked disacharide tripeptide murein units (uncrosslinked, middle of chain) + 0.000605 two disacharide linked murein units, tripeptide crosslinked tetrapeptide (A2pm->D-ala) (middle of chain) + 0.005381 two linked disacharide tetrapeptide murein units (uncrosslinked, middle of chain) + 0.005448 two disacharide linked murein units, tetrapeptide corsslinked tetrapeptide (A2pm->D-ala) (middle of chain) + 0.000673 three disacharide linked murein units (tetrapeptide crosslinked tetrapeptide (A2pm->D-ala) & tetrapeptide corsslinked tetrapeptide (A2pm->D-ala)) (middle of chain) => 59.81 ADP + 58.8062 Phosphate + 0.7498 PPi + 59.81 H+ + Biomass  (cytosol)

8. Glycodeoxycholate amidohydrolase (rxn03094), EC 3.5.1.24
   H2O + Glycodeoxycholate <=> Glycine + Deoxycholate  (cytosol)

9. thiazole phosphate synthesis (xylulose 5-phosphate), yeast-specific (rxn09631)
   Glycine + H+ + L-Cysteine + D-Xylulose5-phosphate + O-Acetyl-L-homoserine => 3 H2O + CO2 + NH3 + Pyruvate + Acetate + GABA + 4-Methyl-5--2-phosphoethyl-thiazole  (cytosol)

10. L-2,4-Diaminobutanoate:pyruvate aminotransferase (rxn01645), EC 2.6.1.46
   Pyruvate + L-2,4-Diaminobutyrate <=> L-Alanine + L-Aspartate4-semialdehyde  (cytosol)

11. N-Acetylmuramoyl-Ala amidohydrolase (rxn02875), EC 3.5.1.28
   H2O + N-Acetylmuramoyl-Ala <=> L-Alanine + N-Acetyl-D-muramoate  (cytosol)

12. N-Acetylmuramoyl-Ala amidohydrolase (rxn14346), EC 3.5.1.28
   H2O + N-Acetylmuramoyl-Ala <=> L-Alanine + N-Acetylmuramate  (cytosol)

13. rxn05938, EC 1.2.7.1
   CoA + Pyruvate + Oxidizedferredoxin => CO2 + Acetyl-CoA + H+ + Reducedferredoxin  (cytosol)

14. 2-oxoglutarate synthase (rev) (rxn05939), EC 1.2.7.3
   CO2 + H+ + Succinyl-CoA + Reducedferredoxin <=> CoA + 2-Oxoglutarate + Oxidizedferredoxin  (cytosol)

15. 4-Hydroxy-L-glutamate:2-oxoglutarate aminotransferase (rxn02339), EC 2.6.1.23, 2.6.1.1
   2-Oxoglutarate + 4-Hydroxy-L-glutamate <=> L-Glutamate + 4-Hydroxy-2-oxoglutarate  (cytosol)

16. 10-Formyltetrahydrofolate:L-glutamate ligase (ADP-forming) (rxn01210), EC 6.3.2.12, 6.3.2.17
   ATP + L-Glutamate + 10-Formyltetrahydrofolate => ADP + Phosphate + H+ + 10-Formyl-THF-L-glutamate  (cytosol)

17. 10-Formyltetrahydrofolyl L-glutamate:L-glutamate gamma-ligase (rxn06882), EC 6.3.2.17
   ATP + L-Glutamate + 10-Formyl-THF-L-glutamate => ADP + Phosphate + H+ + 10-Formyl-THF-polyglutamate  (cytosol)

18. 2-oxobutanoate:ferredoxin 2-oxidoreductase (CoA-propionylating) (rxn05940), EC 1.2.7.1, 1.2.7.2
   CoA + 2-Oxobutyrate + Oxidizedferredoxin <=> CO2 + H+ + Propionyl-CoA + Reducedferredoxin  (cytosol)

19. 3-(indol-3-yl)pyruvate:ferredoxin oxidoreductase (rxn07193), EC 1.2.7.8
   CO2 + H+ + S-2-(Indol-3-yl)acetyl-CoA + Reducedferredoxin => CoA + Indolepyruvate + Oxidizedferredoxin  (cytosol)

20. PDH2 (rxn10951), EC 1.2.7.1
   CoA + Pyruvate + FMN + H+ => CO2 + Acetyl-CoA + FMNH2  (cytosol)

21. TMDSf (rxn11007), EC 2.1.1.45
   5-10-Methylenetetrahydrofolate + dUMP + FMNH2 <=> FMN + Tetrahydrofolate + dTMP  (cytosol)

22. 5,6,7,8-Tetrahydrofolate:NAD+ oxidoreductase (rxn00685), EC 1.5.1.3
   NAD + Tetrahydrofolate => NADH + 3 H+ + Folate  (cytosol)

23. 5,6,7,8-Tetrahydrofolate:NADP+ oxidoreductase (rxn00687), EC 1.5.1.3
   NADP + Tetrahydrofolate => NADPH + 3 H+ + Folate  (cytosol)

24. glycine-cleavage system (lipoamide) irreversible, mitochondrial (rxn09498), EC 2.1.2.10
   Tetrahydrofolate + S-aminomethyldihydrolipoamide <=> NH3 + 5-10-Methylenetetrahydrofolate + Dihydrolipoamide  (cytosol)

25. rxn90005, EC 2.7.1.40
   Pyruvate + TTP <=> Phosphoenolpyruvate + dTDP  (cytosol)

26. UTP:pyruvate O2-phosphotransferase (rxn00460), EC 2.7.1.40
   UDP + Phosphoenolpyruvate => Pyruvate + UTP  (cytosol)

27. Taurodeoxycholate amidohydrolase (rxn03095), EC 3.5.1.24
   H2O + Taurodeoxycholate <=> Taurine + Deoxycholate  (cytosol)

28. ATP:D-fructose 6-phosphotransferase (rxn00547), EC 2.7.1.1, 2.7.1.4
   ATP + D-Fructose => ADP + D-fructose-6-phosphate  (cytosol)

29. D-Glucose-6-phosphate ketol-isomerase (rxn00558), EC 5.3.1.9
   D-glucose-6-phosphate <=> D-fructose-6-phosphate  (cytosol)

30. D-Mannose-6-phosphate ketol-isomerase (rxn00559), EC 5.3.1.8
   D-mannose-6-phosphate <=> D-fructose-6-phosphate  (cytosol)

31. Glycerophosphodiester glycerophosphohydrolase (rxn00622), EC 3.1.4.46
   H2O + Glycerophosphodiester => Alcohol + Glycerol-3-phosphate  (cytosol)

32. G3POA_BS (rxn05269), EC 2.3.1.15
   Glycerol-3-phosphate + 0.1 Palmitoyl-CoA + 0.03 strcoa + 0.03 Myristoyl-CoA + 0.07 fa11coa + 0.17 fa12coa + 0.01 fa1coa + 0.2 fa3coa + 0.34 fa4coa + 0.05 fa6coa <=> CoA + 0.01 1ag3p_BS  (cytosol)

33. glycerol-3-phosphate O-acyltransferase (rxn10410), EC 2.3.1.15
   Glycerol-3-phosphate + 0.1 Palmitoyl-CoA + 0.03 strcoa + 0.03 Myristoyl-CoA + 0.07 Iso-C17:0 CoA + 0.17 Anteiso-C17:0 CoA + 0.01 Iso-C14:0 CoA + 0.2 Iso-C15:0 CoA + 0.34 Anteiso-C15:0 CoA + 0.05 Iso-C16:0 CoA <=> CoA + 0.01 1ag3p_BS  (cytosol)

34. glycerol-3-phosphate acyltransferase (C12:0) (rxn08546), EC 2.3.1.15
   Glycerol-3-phosphate + Dodecanoyl-ACP => ACP + 1-dodecanoyl-sn-glycerol 3-phosphate  (cytosol)

35. glycerol-3-phosphate acyltransferase (C14:1) (rxn08548), EC 2.3.1.15
   Glycerol-3-phosphate + Tetradecenoyl-ACP <=> ACP + 1-tetradec-7-enoyl-sn-glycerol 3-phosphate  (cytosol)

36. glycerol-3-phosphate acyltransferase (C18:1) (rxn08552), EC 2.3.1.15
   Glycerol-3-phosphate + Octadecenoyl-ACP <=> ACP + 1-octadec-11-enoyl-sn-glycerol 3-phosphate  (cytosol)

37. Lysophospholipase L1 (2-acylglycerophosphotidate, n-C18:1) (periplasm) (rxn08802), EC 3.1.1.5
   H2O + 1-octadec-11-enoyl-sn-glycerol 3-phosphate => H+ + Glycerol-3-phosphate + octadecenoate  (cytosol)

38. glycerol-3-phosphate acyltransferase (C14:0) (rxn08547), EC 2.3.1.15
   Glycerol-3-phosphate + Myristoyl-ACP => ACP + 1-tetradecanoyl-sn-glycerol 3-phosphate  (cytosol)

39. Lysophospholipase L1 (2-acylglycerophosphotidate, n-C14:0) (periplasm) (rxn08797), EC 3.1.1.5
   H2O + 1-tetradecanoyl-sn-glycerol 3-phosphate => H+ + Glycerol-3-phosphate + Myristic acid  (cytosol)

40. glycerol-3-phosphate acyltransferase (C16:0) (rxn08549), EC 2.3.1.15
   Glycerol-3-phosphate + Palmitoyl-ACP => ACP + 1-hexadecanoyl-sn-glycerol 3-phosphate  (cytosol)

41. Lysophospholipase L1 (2-acylglycerophosphotidate, n-C16:0) (periplasm) (rxn08799), EC 3.1.1.5
   H2O + 1-hexadecanoyl-sn-glycerol 3-phosphate => H+ + Glycerol-3-phosphate + Palmitate  (cytosol)

42. glycerol-3-phosphate acyltransferase (C16:1) (rxn08550), EC 2.3.1.15
   Glycerol-3-phosphate + Hexadecenoyl-ACP => ACP + 1-hexadec-9-enoyl-sn-glycerol 3-phosphate  (cytosol)

43. Lysophospholipase L1 (2-acylglycerophosphotidate, n-C16:1) (periplasm) (rxn08800), EC 3.1.1.5
   H2O + 1-hexadec-9-enoyl-sn-glycerol 3-phosphate => H+ + Glycerol-3-phosphate + hexadecenoate  (cytosol)

44. glycerol-3-phosphate acyltransferase (C18:0) (rxn08551), EC 2.3.1.15
   Glycerol-3-phosphate + Octadecanoyl-ACP => ACP + 1-octadecanoyl-sn-glycerol 3-phosphate  (cytosol)

45. Lysophospholipase L1 (2-acylglycerophosphotidate, n-C18:0) (periplasm) (rxn08801), EC 3.1.1.5
   H2O + 1-octadecanoyl-sn-glycerol 3-phosphate => H+ + Glycerol-3-phosphate + ocdca  (cytosol)

46. palmitoyl-glycerol-3-phosphate O-acyltransferase (rxn10202), EC 2.3.1.15
   Glycerol-3-phosphate + Palmitoyl-CoA => CoA + 1-hexadecanoyl-sn-glycerol 3-phosphate  (cytosol)

47. myristoyl-glycerol-3-phosphate O-acyltransferase (rxn10203), EC 2.3.1.15
   Glycerol-3-phosphate + Myristoyl-CoA => CoA + 1-tetradecanoyl-sn-glycerol 3-phosphate  (cytosol)

48. isoheptadecanoyl-glycerol-3-phosphate O-acyltransferase (rxn10205), EC 2.3.1.15
   Glycerol-3-phosphate + fa11coa => CoA + 1-isoheptadecanoyl-sn-glycerol 3-phosphate  (cytosol)

49. anteisoheptadecanoyl-glycerol-3-phosphate O-acyltransferase (rxn10206), EC 2.3.1.15
   Glycerol-3-phosphate + fa12coa => CoA + 1-anteisoheptadecanoyl-sn-glycerol 3-phosphate  (cytosol)

50. isotetradecanoyl-glycerol-3-phosphate O-acyltransferase (rxn10207), EC 2.3.1.15
   Glycerol-3-phosphate + fa1coa => CoA + 1-isotetradecanoyl-sn-glycerol 3-phosphate  (cytosol)

51. isopentadecanoyl-glycerol-3-phosphate O-acyltransferase (rxn10208), EC 2.3.1.15
   Glycerol-3-phosphate + fa3coa => CoA + 1-isopentadecanoyl-sn-glycerol 3-phosphate  (cytosol)

52. anteisopentadecanoyl-glycerol-3-phosphate O-acyltransferase (rxn10209), EC 2.3.1.15
   Glycerol-3-phosphate + fa4coa => CoA + 1-anteisopentadecanoyl-sn-glycerol 3-phosphate  (cytosol)

53. isohexadecanoyl-glycerol-3-phosphate O-acyltransferase (rxn10210), EC 2.3.1.15
   Glycerol-3-phosphate + fa6coa => CoA + 1-isohexadecanoyl-sn-glycerol 3-phosphate  (cytosol)

54. fatty-acid-CoA ligase (octadecanoate transport via vectoral Co-A coupling) (rxn08454), EC 6.2.1.3
   ATP + CoA + H+ + ocdca => PPi + AMP + strcoa  (cytosol)

55. fatty-acid-CoA ligase (hexadecenoate transport via vectoral Co-A coupling) (rxn08453), EC 6.2.1.3
   ATP + CoA + H+ + hexadecenoate => PPi + AMP + Hexadecenoyl-CoA  (cytosol)

56. fatty-acid-CoA ligase (octadecenoate transport via vectoral Co-A coupling) (rxn08455), EC 6.2.1.3
   ATP + CoA + H+ + octadecenoate => PPi + AMP + Octadecenoyl-CoA  (cytosol)

57. Lysophospholipase L1 (2-acylglycerophosphotidate, n-C14:1) (periplasm) (rxn08798), EC 3.1.1.5
   H2O + 1-tetradec-7-enoyl-sn-glycerol 3-phosphate => H+ + Glycerol-3-phosphate + tetradecenoate  (cytosol)

58. fatty-acid-CoA ligase (tetradecenoate transport via vectoral Co-A coupling) (rxn08451), EC 6.2.1.3
   ATP + CoA + H+ + tetradecenoate => PPi + AMP + Tetradecenoyl-CoA  (cytosol)

59. Lysophospholipase L1 (2-acylglycerophosphotidate, n-C12:0) (periplasm) (rxn08796), EC 3.1.1.5
   H2O + 1-dodecanoyl-sn-glycerol 3-phosphate => H+ + Glycerol-3-phosphate + ddca  (cytosol)

60. fatty-acid-CoA ligase (dodecanoate transport via vectoral Co-A coupling) (rxn08449), EC 6.2.1.3
   ATP + CoA + H+ + ddca => PPi + AMP + Lauroyl-CoA  (cytosol)

61. L-Histidinol:NAD+ oxidoreductase (rxn00859), EC 1.1.1.23
   H2O + 2 NAD + L-Histidinol => 2 NADH + 3 H+ + L-Histidine  (cytosol)

62. L-Histidinal:NAD+ oxidoreductase (rxn05934), EC 1.1.1.23
   2 NADH + H+ + L-Histidine => H2O + 2 NAD + L-Histidinal  (cytosol)

63. sn-Glycero-3-phospho-1-inositol glycerophosphohydrolase (rxn00889), EC 3.1.4.44, 3.1.4.46
   H2O + sn-glycero-3-Phospho-1-inositol => Glycerol-3-phosphate + L-Inositol  (cytosol)

64. Phenol sulfate sulfohydrolase (rxn00925), EC 3.1.6.1
   H2O + Arylsulfate => Sulfate + H+ + Phenol  (cytosol)

65. S-(5-deoxy-D-ribos-5-yl)-L-homocysteine homocysteine-lyase (rxn00955), EC 4.4.1.21
   H2O + S-Ribosylhomocysteine => D-Ribose + Homocysteine  (cytosol)

66. Cellobiose 2-epimerase (rxn01052), EC 5.1.3.11
   CELB <=> D-Glucosyl-D-mannose  (cytosol)

67. alpha-D-Glucosiduronate glucuronohydrolase (rxn01078), EC 3.2.1.139
   H2O + alpha-D-Glucuronoside => Alcohol + Glucuronate  (cytosol)

68. Bilirubin beta-diglucuronide glucuronosohydrolase (rxn11641), EC 1.-.-.-, 3.2.1.31
   2 H2O + 6 H+ + Bilirubin-bisglucuronoside + Donor <=> 2 Glucuronate + D-Urobilinogen + Oxidized donor  (cytosol)

69. Lactose 6-phosphate galactohydrolase (rxn01228), EC 3.2.1.23
   H2O + Lactose-6-phosphate => Phosphate + H+ + LACT  (cytosol)

70. Lactose galactohydrolase (rxn00816), EC 3.2.1.108, 3.2.1.23
   H2O + LACT => D-Glucose + Galactose  (cytosol)

71. Amylomaltase (maltohexaose) (rxn08129), EC 2.4.1.25
   Maltose + Maltohexaose <=> D-Glucose + Maltoheptaose  (cytosol)

72. Glucokinase (rxn09502), EC 2.7.1.2
   ATP + D-Glucose => ADP + beta-D-Glucose 6-phosphate  (cytosol)

73. beta-glucosidase (methyl-alpha-D-glucoside) (rxn09978), EC 3.2.1.21
   H2O + alpha-Methyl-D-glucoside <=> D-Glucose + Methanol  (cytosol)

74. beta-glucosidase (rxn09979), EC 3.2.1.21
   H2O + beta-Methylglucoside <=> D-Glucose + Methanol  (cytosol)

75. Protein-L-glutamate-O4-methyl-ester acylhydrolase (rxn06196), EC 3.1.1.61
   H2O + Protein glutamate methyl ester <=> H+ + Methanol + Protein glutamate  (cytosol)

76. S-Adenosyl-L-methionine:protein-L-glutamate O-methyltransferase (rxn06195), EC 2.1.1.80
   S-Adenosyl-L-methionine + Protein glutamate => S-Adenosyl-homocysteine + Protein glutamate methyl ester  (cytosol)

77. uroporphyrinogen methyltransferase (rxn09557), EC 2.1.1.107
   2 S-Adenosyl-L-methionine + UroporphyrinogenIII <=> 2 S-Adenosyl-homocysteine + 4 H+ + Sirohydrochlorin  (cytosol)

78. sirohydrochlorin ferrochelatase (rxn12221)
   Fe2+ + Sirohydrochlorin <=> 2 H+ + Siroheme  (cytosol)

79. aldose-1-epimerase (rxn08582), EC 5.1.3.3
   beta D-Galactose <=> Galactose  (cytosol)

80. N-Acyl-O-acetylneuraminate O-acetylesterase (rxn01321), EC 3.1.1.53
   H2O + N-Acetyl-O-acetylneuraminate => Acetate + H+ + Neu5Ac  (cytosol)

81. N-Sulfo-D-glucosamine sulfohydrolase (rxn01441), EC 3.10.1.1
   H2O + N-Sulfo-D-glucosamine => Sulfate + GLUM  (cytosol)

82. Purine nucleoside:orthophosphate ribosyltransferase (rxn01684), EC 2.4.2.1
   Phosphate + H+ + Nebularine <=> Purine + Ribose 1-phosphate  (cytosol)

83. 2-Acyl-sn-glycero-3-phosphocholine acylhydrolase (rxn01982), EC 3.1.1.5
   H2O + 3-Lysolecithin => Carboxylic acid + H+ + Glycerophosphocholine  (cytosol)

84. D-O-Phosphoserine phosphohydrolase (rxn02046), EC 3.1.3.3
   H2O + D-O-Phosphoserine => Phosphate + H+ + D-Serine  (cytosol)

85. 2-Propyn-1-al:NAD+ oxidoreductase (rxn02106), EC 1.2.1.3
   H2O + NAD + 2-Propyn-1-al => NADH + 2 H+ + Propynoate  (cytosol)

86. dTDPglucose 4-epimerase (rxn02138), EC 5.1.3.2
   dTDPglucose <=> dTDP-galactose  (cytosol)

87. Galactosylglycerol galactohydrolase (rxn02581), EC 3.2.1.23
   H2O + Galactosylglycerol => Glycerol + Galactose  (cytosol)

88. Digalactosylceramide galactohydrolase (rxn02822), EC 3.2.1.22
   H2O + Digalactosylceramide => Galactose + Cerebroside  (cytosol)

89. Trihexosylceramide N-acetylhexosaminohydrolase (rxn02922), EC 3.2.1.52
   H2O + Globoside => N-Acetyl-D-chondrosamine + Trihexosylceramide  (cytosol)

90. 1-(1-Alkenyl)-sn-glycero-3-phosphocholine acylhydrolase (rxn03102), EC 3.1.1.5
   H2O + 1-Alkenylglycerophosphocholine => H+ + Glycerophosphocholine + Alkenate  (cytosol)

91. 3alpha,7alpha-Dihydroxy-5beta-cholestan-26-al:NAD+ oxidoreductase (rxn03106), EC 1.2.1.3
   H2O + NAD + 3alpha,7alpha-Dihydroxy-5beta-cholestan-26-al => NADH + 2 H+ + 3alpha,7alpha-Dihydroxy-5beta-cholestanate  (cytosol)

92. Bilirubin beta-diglucuronide glucuronosohydrolase (rxn03387), EC 3.2.1.31
   2 H2O + 4 H+ + Bilirubin-bisglucuronoside => 2 Glucuronate + D-Urobilinogen  (cytosol)

93. Undecaprenyl-diphospho-N-acetylmuramoyl-(N-acetylglucosamine)- (rxn03406), EC 6.3.1.2
   ATP + NH3 + Undecaprenyl-diphospho-N-acetylmuramoyl-(N-acetylglucosamine)-L-alanyl-D-glutamyl-L-lysyl-D-alanyl-D-alanine => ADP + Phosphate + H+ + Undecaprenyl-diphospho-N-acetylmuramoyl-(N-acetylglucosamine)-L-alanyl-D-glutaminyl-L-lysyl-D-alanyl-D-alanine  (cytosol)

94. Undecaprenyl-diphospho-N-acetylmuramoyl-(N-acetylglucosamine)- (rxn03409), EC 6.3.1.2
   ATP + NH3 + Undecaprenyl-diphospho-N-acetylmuramoyl--N-acetylglucosamine-L-ala-D-glu-meso-2-6-diaminopimeloyl-D-ala-D-ala => ADP + Phosphate + H+ + Undecaprenyl-diphospho-N-acetylmuramoyl-(N-acetylglucosamine)-L-alanyl-D-glutaminyl-meso-2,6-diaminopimeloyl-D-alanyl-D-alanine  (cytosol)

95. Gal-beta1->3GalNAc-beta1->4Gal-beta1->4Glc-beta1->1'Cer (rxn03462), EC 3.2.1.23
   H2O + GA1 => Galactose + GA2  (cytosol)

96. beta-D-Galactosyl-1,4-beta-D-glucosylceramide (rxn02495), EC 3.2.1.52
   H2O + GA2 => N-Acetyl-D-chondrosamine + LacCer  (cytosol)

97. ADPglucose:sn-glycerol-3-phosphate 2-beta-D-glucosyltransferase (rxn03553), EC 1.2.1.3
   H2O + 3-Chloroallyl aldehyde => 3 H+ + cis-3-Chloroacrylic acid  (cytosol)

98. UDPMurAc(oyl-L-Ala-D-gamma-Glu-L-Lys-D-Ala-D-Ala):undecaprenyl- (rxn03902), EC 2.7.8.13
   Undecaprenylphosphate + UDP-N-acetylmuramoyl-L-alanyl-D-glutamyl-L-lysyl-D-alanyl-D-alanine <=> UMP + N-acetylmuramoyl-L-alanyl-D-glutamyl-L-lysyl-D-alanyl-D-alanine-diphosphoundecaprenol  (cytosol)

99. di-trans,poly-cis-decaprenyl-diphosphate:isopentenyl-diphosphate (rxn05030), EC 2.5.1.31
   Isopentenyldiphosphate + all trans Decaprenyl diphosphate => PPi + Bactoprenyl diphosphate  (cytosol)

100. murein polymerizing transglycosylase 2 (three linked units) (rxn08958)
   Undecaprenyl-diphospho-N-acetylmuramoyl--N-acetylglucosamine-L-ala-D-glu-meso-2-6-diaminopimeloyl-D-ala-D-ala + two linked disacharide pentapeptide murein units (uncrosslinked, middle of chain) <=> Bactoprenyl diphosphate + three linked disacharide pentapeptide murein units (uncrosslinked, middle of chain)  (cytosol)

101. murein crosslinking transpeptidase 1A:(A2pm->D-ala) (periplasm) (rxn08889)
   three linked disacharide pentapeptide murein units (uncrosslinked, middle of chain) <=> 2 D-Alanine + three disacharide linked murein units (pentapeptide crosslinked tetrapeptide (A2pm->D-ala) tetrapeptide corsslinked tetrapeptide (A2pm->D-ala)) (middle of chain)  (cytosol)

102. murein D,D-carboxypeptidase (murein5px4p) (periplasm) (rxn08890), EC 3.4.16.4
   H2O + two disacharide linked murein units, pentapeptide crosslinked tetrapeptide (A2pm->D-ala) (middle of chain) <=> D-Alanine + two disacharide linked murein units, tetrapeptide corsslinked tetrapeptide (A2pm->D-ala) (middle of chain)  (cytosol)

103. murein D,D-carboxypeptidase (murein5px4px4p) (periplasm) (rxn08891), EC 3.4.16.4
   H2O + three disacharide linked murein units (pentapeptide crosslinked tetrapeptide (A2pm->D-ala) tetrapeptide corsslinked tetrapeptide (A2pm->D-ala)) (middle of chain) <=> D-Alanine + three disacharide linked murein units (tetrapeptide crosslinked tetrapeptide (A2pm->D-ala) & tetrapeptide corsslinked tetrapeptide (A2pm->D-ala)) (middle of chain)  (cytosol)

104. murein D,D-carboxypeptidase (murein5p5p) (periplasm) (rxn08892), EC 3.4.16.4
   H2O + two linked disacharide pentapeptide murein units (uncrosslinked, middle of chain) <=> D-Alanine + two linked disacharide pentapeptide and tetrapeptide murein units (uncrosslinked, middle of chain)  (cytosol)

105. murein D,D-carboxypeptidase (murein5p4p) (periplasm) (rxn08893), EC 3.4.16.4
   H2O + two linked disacharide pentapeptide and tetrapeptide murein units (uncrosslinked, middle of chain) <=> D-Alanine + two linked disacharide tetrapeptide murein units (uncrosslinked, middle of chain)  (cytosol)

106. murein D,D-carboxypeptidase (murein5p3p) (periplasm) (rxn08894), EC 3.4.16.4
   H2O + two linked disacharide pentapeptide and tripeptide murein units (uncrosslinked, middle of chain) <=> D-Alanine + two linked disacharide tetrapeptide and tripeptide murein units (uncrosslinked, middle of chain)  (cytosol)

107. murein L,D-carboxypeptidase (murein4p4p) (periplasm) (rxn08927), EC 3.4.17.13
   H2O + two linked disacharide tetrapeptide murein units (uncrosslinked, middle of chain) <=> D-Alanine + two linked disacharide tetrapeptide and tripeptide murein units (uncrosslinked, middle of chain)  (cytosol)

108. murein L,D-carboxypeptidase (murein4p3p) (periplasm) (rxn08929), EC 3.4.17.13
   H2O + two linked disacharide tetrapeptide and tripeptide murein units (uncrosslinked, middle of chain) <=> D-Alanine + two linked disacharide tripeptide murein units (uncrosslinked, middle of chain)  (cytosol)

109. murein D,D-endopeptidase (murein5px4p) (periplasm) (rxn08897)
   H2O + two disacharide linked murein units, pentapeptide crosslinked tetrapeptide (A2pm->D-ala) (middle of chain) <=> two linked disacharide pentapeptide and tetrapeptide murein units (uncrosslinked, middle of chain)  (cytosol)

110. 5'-ribonucleotide phosphohydrolase (rxn05050), EC 3.1.3.5
   H2O + 5'-Ribonucleotide => Phosphate + H+ + Ribonucleoside  (cytosol)

111. FACOAL140(ISO) (rxn05247), EC 6.2.1.3
   ATP + CoA + H+ + fa1 => PPi + AMP + fa1coa  (cytosol)

112. FACOAL150(anteiso) (rxn05248), EC 6.2.1.3
   ATP + CoA + H+ + fa4 => PPi + AMP + fa4coa  (cytosol)

113. FACOAL150(ISO) (rxn05249), EC 6.2.1.3
   ATP + CoA + H+ + fa3 => PPi + AMP + fa3coa  (cytosol)

114. FACOAL160(ISO) (rxn05250), EC 6.2.1.3
   ATP + CoA + H+ + fa6 => PPi + AMP + fa6coa  (cytosol)

115. FACOAL170(anteiso) (rxn05251), EC 6.2.1.3
   ATP + CoA + H+ + fa12 => PPi + AMP + fa12coa  (cytosol)

116. FACOAL170(ISO) (rxn05252), EC 6.2.1.3
   ATP + CoA + H+ + fa11 => PPi + AMP + fa11coa  (cytosol)

117. Chloride:hydrogen-peroxide oxidoreductase (rxn05762), EC 1.11.1.10
   H2O2 + 2 Cl- + 2 RH <=> 2 H2O + 2 RCl  (cytosol)

118. chloride:hydrogen-peroxide oxidoreductase (rxn13963), EC 1.11.1.10
   H2O2 + Cl- + RH <=> 2 H2O + RCl  (cytosol)

119. Aldehyde:NAD+ oxidoreductase (rxn05853), EC 1.2.1.3
   H2O + NAD + RCHO => NADH + Carboxylic acid + 2 H+  (cytosol)

120. Orthophosphoric-monoester phosphohydrolase (alkaline optimum) (rxn05874), EC 3.1.3.1, 3.1.3.2
   H2O + Phosphate monoester => Phosphate + Alcohol + H+  (cytosol)

121. 2-Lysophosphatidylcholine acylhydrolase (rxn05962), EC 3.1.1.5
   2 H2O + Lecithin => 2 Carboxylic acid + 2 H+ + Glycerophosphocholine  (cytosol)

122. acyl-[acyl-carrier-protein]:NAD+ oxidoreductase (rxn05994), EC 1.3.1.9
   NADH + H+ + trans-2,3-Dehydroacyl-[acyl-carrier protein] => NAD + Acyl-[acyl-carrier protein]  (cytosol)

123. Acyl-[acyl-carrier protein]:NADP+ oxidoreductase (A-specific) (rxn05995), EC 1.3.1.10, 1.3.1.39
   NADPH + H+ + trans-2,3-Dehydroacyl-[acyl-carrier protein] => NADP + Acyl-[acyl-carrier protein]  (cytosol)

124. NADH:ubiquinone oxidoreductase (rxn06108), EC 1.6.5.3
   NADH + H+ + Q => NAD + QH2  (cytosol)

125. ATP:[protein]-L-tyrosine O-phosphotransferase (receptor-type) (rxn06181), EC 2.7.10.1, 2.7.10.2, 2.7.12.1, 2.7.12.2
   ATP + Protein tyrosine => ADP + Protein tyrosine phosphate  (cytosol)

126. rxn06285, EC 2.1.1.72
   S-Adenosyl-L-methionine + DNA adenine => S-Adenosyl-homocysteine + H+ + DNA 6-methylaminopurine  (cytosol)

127. tRNA-uridine uracilmutase (rxn06298), EC 5.4.99.12
   tRNA uridine => tRNA pseudouridine  (cytosol)

128. alpha-L-fucoside fucohydrolase (rxn06328), EC 3.2.1.51
   H2O + alpha-L-Fucoside => Alcohol + L-Fucose  (cytosol)

129. tRNA-guanine:queuine tRNA-ribosyltransferase (rxn06485), EC 2.4.2.29
   Base Q + tRNA guanine => H+ + Guanine + tRNA queuine  (cytosol)

130. Monoamide of a dicarboxylic acid amidohydrolase (rxn06489), EC 3.5.1.3
   H2O + Monoamide of a dicarboxylic acid => NH3 + Dicarboxylate  (cytosol)

131. (S)-2-haloacid halidohydrolase (rxn06500), EC 3.8.1.2, 3.8.1.10
   H2O + (S)-2-Haloacid <=> 2 H+ + Halide + (R)-2-Hydroxyacid  (cytosol)

132. NADH:protein-disulfide oxidoreductase (rxn06525), EC 1.8.1.8
   NAD + Protein dithiol => NADH + H+ + Protein disulfide  (cytosol)

133. NADPH:protein-disulfide oxidoreductase (rxn06526), EC 1.8.1.8
   NADP + Protein dithiol <=> NADPH + H+ + Protein disulfide  (cytosol)

134. S-(2-Hydroxyacyl)glutathione hydrolase (rxn06584), EC 3.1.2.6
   H2O + S-(2-Hydroxyacyl)glutathione => GSH + 2-Hydroxy carboxylate  (cytosol)

135. Aminoacyl-tRNA aminoacylhydrolase (rxn06624), EC 3.1.1.29
   H2O + N-Substituted aminoacyl-tRNA => H+ + tRNA + N-Substituted amino acid  (cytosol)

136. 2'-Deoxyribonucleoside diphosphate:oxidized-thioredoxin (rxn06641), EC 1.17.4.1
   trdrd + Ribonucleoside diphosphate => H2O + 2'-Deoxyribonucleoside diphosphate + trdox  (cytosol)